Ubiquinone and other terpenoid-quinone biosynthesis in Methanothermus fervidus DSM 2088
Subsystem of KBase model GCF_000166095.1, a genome-scale metabolic model of Methanothermus fervidus DSM 2088. It holds 11 reactions and 3 genes.
The model file names no subsystems; reactions are grouped by the subsystem or pathway that their identifiers have in BiGG, VMH, KEGG or MetaCyc, so a group may be only a fragment of its pathway.

1. L-Tyrosine:2-oxoglutarate aminotransferase (rxn00527_c0), EC 2.6.1.1, 2.6.1.5, 2.6.1.57
   2-Oxoglutarate + L-Tyrosine <-> L-Glutamate + p-hydroxyphenylpyruvate  (cytosol)
   Genes: (MFER_RS04695 and MFER_RS00115) or (MFER_RS04695 and hisC)

2. all-trans-octaprenyl-diphosphate:4-hydroxybenzoate 3-octaprenyltransferase (rxn03893_c0), EC 2.5.1.-, 2.5.1.39
   4-Hydroxybenzoate + Farnesylfarnesylgeraniol -> PPi + H+ + 3-Octaprenyl-4-hydroxybenzoate  (cytosol)

3. 3-octaprenyl-4-hydroxybenzoate carboxy-lyase (rxn03393_c0), EC 4.1.1.-
   H+ + 3-Octaprenyl-4-hydroxybenzoate -> CO2 + 2-Octaprenylphenol  (cytosol)

4. Chorismate hydroxymutase (rxn01258_c0), EC 5.4.4.2, 5.4.99.6
   Chorismate -> Isochorismate  (cytosol)

5. rxn03397_c0, EC 2.1.1.201
   S-Adenosyl-L-methionine + 2-Octaprenyl-6-methoxy-1,4-benzoquinone -> S-Adenosyl-homocysteine + H+ + 2-Octaprenyl-3-methyl-6-methoxy-1,4-benzoquinone  (cytosol)

6. 2-Octaprenyl-3-methyl-6-methoxy-1,4-benzoquinone ,NADPH2:oxygen oxidoreductase (rxn04139_c0), EC 1.14.13.-
   NADPH + O2 + H+ + 2-Octaprenyl-3-methyl-6-methoxy-1,4-benzoquinone -> H2O + NADP + 2-Octaprenyl-3-methyl-5-hydroxy-6-methoxy-1,4-benzoquinone  (cytosol)

7. 3-demethylubiquinone-9 3-o-methyltransferase (rxn11946_c0), EC 2.1.1.64
   S-Adenosyl-L-methionine + 2-Octaprenyl-3-methyl-5-hydroxy-6-methoxy-1,4-benzoquinone -> S-Adenosyl-homocysteine + H+ + Ubiquinone-8  (cytosol)

8. (1R,6R)-6-hydroxy-2-succinylcyclohexa-2,4-diene-1-carboxylate hydrolyase (2-succinylbenzoate-forming) (rxn02832_c0), EC 4.2.1.113
   SHCHC -> H2O + Succinylbenzoate  (cytosol)

9. O-Succinylbenzoate:CoA ligase (AMP-forming) (rxn02831_c0), EC 6.2.1.26
   ATP + CoA + Succinylbenzoate -> PPi + AMP + H+ + Succinylbenzoyl-CoA  (cytosol)

10. O-Succinylbenzoyl-CoA 1,4-dihydroxy-2-naphthoate-lyase (rxn02898_c0), EC 4.1.3.36
   Succinylbenzoyl-CoA -> CoA + 1-4-Dihydroxy-2-naphthoate  (cytosol)

11. S-adenosyl-L-methionine:3-(all-trans-octaprenyl)benzene-1,2-diol 2-O-methyltransferase (rxn03395_c0), EC 2.1.1.222
   S-Adenosyl-L-methionine + 2-Octaprenyl-6-hydroxyphenol -> S-Adenosyl-homocysteine + H+ + 2-Octaprenyl-6-methoxyphenol  (cytosol)